# Coenzyme metabolism > iron-sulfur cluster assembly machinery > mitochondrial ISC system > assembly phase > cysteine desulfurase (NFS1)

Organism: Lotus japonicus
Source: MapMan bin assignment (PLAZA 5.0)

Genes assigned to this bin (1):
- Lj2g0010705

Identifier: 7.11.2.1.1
Parent bin: Coenzyme metabolism > iron-sulfur cluster assembly machinery > mitochondrial ISC system > assembly phase
